# Nutrient uptake > metal homeostasis > iron > chelation-based strategy uptake > phytosiderophore biosynthesis

Organism: Carpinus fangiana
Source: MapMan bin assignment (PLAZA 5.0)

Nutrient uptake > metal homeostasis > iron > chelation-based strategy uptake > phytosiderophore biosynthesis > nicotianamine synthase (1):
Cfa006704

Identifier: 25.4.2.2.1
Parent bin: Nutrient uptake > metal homeostasis > iron > chelation-based strategy uptake
Child terms with annotated genes: Nutrient uptake > metal homeostasis > iron > chelation-based strategy uptake > phytosiderophore biosynthesis > nicotianamine synthase (1)
